L-glutamate degradation IX (via 4-aminobutanoate)

Organism: Physcomitrella patens
Source: MossCyc enzyme list, placed on PMN pathways by enzyme name (computationally predicted pathway/genome database)

Identifier: PWY0-1305
Synonyms: glutamate dependent acid resistance; L-glutamate degradation IX (via 4-aminobutyrate)
Pathway class: Acid Resistance; L-glutamate Degradation
Evidence in the reference record: experimental

Reactions in order:
1. L-glutamate + H+ => 4-aminobutanoate + CO2 (EC 4.1.1.15; GLUTDECARBOX-RXN)
   enzyme: glutamate decarboxylase A, encoded by Pp3c2_9290, Pp3c23_8800, Pp3c14_21530, Pp3c8_7810, Pp3c17_22200

Genes (5): Pp3c2_9290, Pp3c23_8800, Pp3c14_21530, Pp3c8_7810, Pp3c17_22200
